L-threonine biosynthesis in Gemmatirosa kalamazoonensis

Class: Amino-acid biosynthesis. Proteins placed by automatic annotation (unreviewed entries).

Sub-pathway: L-threonine from L-aspartate
Step 1 of 5: aspartate kinase (EC 2.7.2.4). Genes: J421_3426 (W0RND5)
  L-aspartate + ATP = 4-phospho-L-aspartate + ADP [RHEA:23776]
Step 1 of 5: aspartate kinase (EC 2.7.2.4); homoserine dehydrogenase (EC 1.1.1.3). Genes: J421_1592 (W0RDD7), J421_4949 (W0RN72)
  L-aspartate + ATP = 4-phospho-L-aspartate + ADP [RHEA:23776]
  L-homoserine + NAD(+) = L-aspartate 4-semialdehyde + NADH + H(+) [RHEA:15757]
  L-homoserine + NADP(+) = L-aspartate 4-semialdehyde + NADPH + H(+) [RHEA:15761]
Step 3 of 5: homoserine dehydrogenase (EC 1.1.1.3). Genes: J421_1248 (W0REN5)
  L-homoserine + NADP(+) = L-aspartate 4-semialdehyde + NADPH + H(+) [RHEA:15761]
Step 4 of 5: homoserine kinase (EC 2.7.1.39). Genes: thrB (J421_1590, W0RFB1)
  L-homoserine + ATP = O-phospho-L-homoserine + ADP + H(+) [RHEA:13985]
Step 5 of 5: threonine synthase (EC 4.2.3.1). Genes: J421_1591 (W0RI95)
  O-phospho-L-homoserine + H2O = L-threonine + phosphate [RHEA:10840]
